A KEGG organism pathway
Organism: Agarivorans sp. OAG1 (Prokaryotes > Bacteria > other Gammaproteobacteria > Agarivorans)
Derived from the reference map by orthology, which does not show that the pathway is active here.

[Genes]
- folA (OAG1_05360): dihydrofolate reductase [K00287; EC 1.5.1.3]
- metH (OAG1_04080): methionine synthase [K00548; EC 2.1.1.13]
- thyA (OAG1_09270): thymidylate synthase [K00560; EC 2.1.1.45]
- glyA (OAG1_11420): serine hydroxymethyltransferase [K00600; EC 2.1.2.1]
- OAG1_33960: 5-formyltetrahydrofolate cyclo-ligase [K01934; EC 6.3.3.2]

Name of this pathway: Folate transport and metabolism - Agarivorans sp. OAG1
KEGG pathway agar04981
Class: Organismal Systems > Digestive system
